Folate biosynthesis in Acinetobacter kookii ANC 4667
Subsystem of EMBL GEMs Acinetobacter kookii ANC 4667, a genome-scale metabolic model of Acinetobacter kookii ANC 4667. It holds 3 reactions and 2 genes.
The model file names no subsystems; reactions are grouped by the subsystem or pathway that their identifiers have in BiGG, VMH, KEGG or MetaCyc, so a group may be only a fragment of its pathway.

1. Dihydroneopterin aldolase (DHNPA_1)
   Dihydroneopterin -> Glycolaldehyde + 2 Amino 4 hydroxy 6 hydroxymethyl 7 8 dihydropteridine  (cytosol)

2. Dihydropteroate synthase (DHPS)
   4-Aminobenzoate + 2 Amino 4 hydroxy 6 hydroxymethyl 7 8 dihydropteridine -> Dihydropteroate + H2O  (cytosol)
   Genes: WP_092818704.1

3. PABB, EC 2.6.1.85
   Chorismate + Ammonium -> 4-amino-4-deoxychorismate + H2O  (cytosol)
   Genes: WP_092818927.1